Pathway: Biosynthesis of various plant secondary metabolites - Entomomonas asaccharolytica
KEGG pathway eaz00999
Organism: Entomomonas asaccharolytica (Prokaryotes > Bacteria > other Gammaproteobacteria > Entomomonas)
Genes are placed on KEGG's reference pathway by orthology. The organism may not use every step.
Class: Metabolism > Biosynthesis of other secondary metabolites

Reactions:
  L-Methionine => S-Adenosyl-L-methionine. Orthophosphate + Diphosphate + S-Adenosyl-L-methionine <=> ATP + L-Methionine + H2O (R00177, EC 2.5.1.6). Catalysed by S-adenosylmethionine synthetase: JHT90_02970.
  3-Dehydroshikimate => 3,5-Dehydroshikimate. 3-Dehydroshikimate + NADP+ <=> 3,5-Dehydroshikimate + NADPH + H+ (R12885, EC 1.1.1.25). Catalysed by shikimate dehydrogenase: aroE (JHT90_00755).
